# Lysine biosynthesis - Thermodesulfobium acidiphilum
KEGG pathway taci00300
Organism: Thermodesulfobium acidiphilum (Prokaryotes > Bacteria > Thermodesulfobiota > Thermodesulfobium)
Genes are placed on KEGG's reference pathway by orthology. The organism may not use every step.
Only part of this genome's gene assignments is listed here.
Class: Metabolism > Amino acid metabolism

Lysine biosynthesis, DAP aminotransferase pathway, aspartate => lysine (module M00527, complete in this genome)
1. L-Aspartate => 4-Phospho-L-aspartate. ATP + L-Aspartate <=> ADP + 4-Phospho-L-aspartate (R00480, EC 2.7.2.4). Catalysed by aspartate kinase: TDSAC_0220.
2. 4-Phospho-L-aspartate => L-Aspartate 4-semialdehyde. L-Aspartate 4-semialdehyde + Orthophosphate + NADP+ <=> 4-Phospho-L-aspartate + NADPH + H+ (R02291, EC 1.2.1.11). Catalysed by aspartate-semialdehyde dehydrogenase: TDSAC_0614.
3. L-Aspartate 4-semialdehyde => (2S,4S)-4-Hydroxy-2,3,4,5-tetrahydrodipicolinate. L-Aspartate 4-semialdehyde + Pyruvate <=> (2S,4S)-4-Hydroxy-2,3,4,5-tetrahydrodipicolinate + H2O (R10147, EC 4.3.3.7). Catalysed by 4-hydroxy-tetrahydrodipicolinate synthase: TDSAC_0615.
4. (2S,4S)-4-Hydroxy-2,3,4,5-tetrahydrodipicolinate => 2,3,4,5-Tetrahydrodipicolinate. 2,3,4,5-Tetrahydrodipicolinate + NAD+ + H2O <=> (2S,4S)-4-Hydroxy-2,3,4,5-tetrahydrodipicolinate + NADH + H+ (R04198, EC 1.17.1.8). Catalysed by 4-hydroxy-tetrahydrodipicolinate reductase: TDSAC_1465. Alternatively: 2,3,4,5-Tetrahydrodipicolinate + NADP+ + H2O <=> (2S,4S)-4-Hydroxy-2,3,4,5-tetrahydrodipicolinate + NADPH + H+ (R04199, EC 1.17.1.8). Catalysed by 4-hydroxy-tetrahydrodipicolinate reductase: TDSAC_1465.
5. 2,3,4,5-Tetrahydrodipicolinate <=> LL-2,6-Diaminoheptanedioate. LL-2,6-Diaminoheptanedioate + 2-Oxoglutarate <=> 2,3,4,5-Tetrahydrodipicolinate + L-Glutamate + H2O (R07613, EC 2.6.1.83). Catalysed by LL-diaminopimelate aminotransferase: TDSAC_0917.
6. LL-2,6-Diaminoheptanedioate <=> meso-2,6-Diaminoheptanedioate (R02735, EC 5.1.1.7). Catalysed by diaminopimelate epimerase: TDSAC_1175.
7. meso-2,6-Diaminoheptanedioate => L-Lysine. meso-2,6-Diaminoheptanedioate <=> L-Lysine + CO2 (R00451, EC 4.1.1.20). Catalysed by diaminopimelate decarboxylase: TDSAC_0136.

Lysine biosynthesis, succinyl-DAP pathway, aspartate => lysine (module M00016, partly present)
1. L-Aspartate => 4-Phospho-L-aspartate. Reaction R00480 (TDSAC_0220), as in step 1 of module M00527.
2. 4-Phospho-L-aspartate => L-Aspartate 4-semialdehyde. Reaction R02291 (TDSAC_0614), as in step 2 of module M00527.
3. L-Aspartate 4-semialdehyde => (2S,4S)-4-Hydroxy-2,3,4,5-tetrahydrodipicolinate. Reaction R10147 (TDSAC_0615), as in step 3 of module M00527.
4. (2S,4S)-4-Hydroxy-2,3,4,5-tetrahydrodipicolinate => 2,3,4,5-Tetrahydrodipicolinate. Reaction R04198 (TDSAC_1465), as in step 4 of module M00527. Alternatively: Reaction R04199 (TDSAC_1465), as in step 4 of module M00527.
5. 2,3,4,5-Tetrahydrodipicolinate => N-Succinyl-2-L-amino-6-oxoheptanedioate. Reaction R04365.
6. N-Succinyl-2-L-amino-6-oxoheptanedioate <=> N-Succinyl-LL-2,6-diaminoheptanedioate. N-Succinyl-LL-2,6-diaminoheptanedioate + 2-Oxoglutarate <=> N-Succinyl-2-L-amino-6-oxoheptanedioate + L-Glutamate (R04475, EC 2.6.1.17). Catalysed by acetylornithine/N-succinyldiaminopimelate aminotransferase: TDSAC_0774.
7. N-Succinyl-LL-2,6-diaminoheptanedioate => LL-2,6-Diaminoheptanedioate. N-Succinyl-LL-2,6-diaminoheptanedioate + H2O <=> Succinate + LL-2,6-Diaminoheptanedioate (R02734, EC 3.5.1.18). Catalysed by succinyl-diaminopimelate desuccinylase: TDSAC_0830.
8. LL-2,6-Diaminoheptanedioate <=> meso-2,6-Diaminoheptanedioate. Reaction R02735 (TDSAC_1175), as in step 6 of module M00527.
9. meso-2,6-Diaminoheptanedioate => L-Lysine. Reaction R00451 (TDSAC_0136), as in step 7 of module M00527.

Further reactions
- 2-Oxoadipate <=> L-2-Aminoadipate. L-2-Aminoadipate + 2-Oxoglutarate <=> 2-Oxoadipate + L-Glutamate (R01939, EC 2.6.1.39). Catalysed by 2-aminoadipate transaminase: TDSAC_0775.
- meso-2,6-Diaminoheptanedioate => UDP-N-acetylmuramoyl-L-alanyl-gamma-D-glutamyl-meso-2,6-diaminopimelate. ATP + UDP-N-acetylmuramoyl-L-alanyl-D-glutamate + meso-2,6-Diaminoheptanedioate <=> ADP + Orthophosphate + UDP-N-acetylmuramoyl-L-alanyl-gamma-D-glutamyl-meso-2,6-diaminopimelate (R02788, EC 6.3.2.13). Catalysed by UDP-N-acetylmuramoyl-L-alanyl-D-glutamate--2,6-diaminopimelate ligase: TDSAC_0627.
- UDP-N-acetylmuramoyl-L-alanyl-gamma-D-glutamyl-meso-2,6-diaminopimelate => UDP-N-acetylmuramoyl-L-alanyl-D-glutamyl-6-carboxy-L-lysyl-D-alanyl-D-alanine. ATP + UDP-N-acetylmuramoyl-L-alanyl-gamma-D-glutamyl-meso-2,6-diaminopimelate + D-Alanyl-D-alanine <=> ADP + Orthophosphate + UDP-N-acetylmuramoyl-L-alanyl-D-glutamyl-6-carboxy-L-lysyl-D-alanyl-D-alanine (R04617, EC 6.3.2.10). Catalysed by UDP-N-acetylmuramoyl-tripeptide--D-alanyl-D-alanine ligase: TDSAC_0628.
- L-Homoserine <=> L-Aspartate 4-semialdehyde. L-Homoserine + NAD+ <=> L-Aspartate 4-semialdehyde + NADH + H+ (R01773, EC 1.1.1.3). Catalysed by homoserine dehydrogenase: TDSAC_0855.
- L-Homoserine <=> L-Aspartate 4-semialdehyde. L-Homoserine + NADP+ <=> L-Aspartate 4-semialdehyde + NADPH + H+ (R01775, EC 1.1.1.3). Catalysed by homoserine dehydrogenase: TDSAC_0855.

Modules complete in this genome
- Lysine biosynthesis, DAP aminotransferase pathway, aspartate => lysine (M00527)
